Pathway: Galactose metabolism - Arachis ipaensis
KEGG pathway aip00052
Organism: Arachis ipaensis (Eukaryotes > Plants > Eudicots > Pea family)
Genes are placed on KEGG's reference pathway by orthology. The organism may not use every step.
Class: Metabolism > Carbohydrate metabolism

## Galactose degradation, Leloir pathway, galactose => alpha-D-glucose-1P (module M00632, partly present)
1. D-Galactose <=> alpha-D-Galactose (R10619, EC 5.1.3.3). Catalysed by aldose 1-epimerase: 107635318, 107619079, 107623025, 107623026, 107624219.
2. alpha-D-Galactose => alpha-D-Galactose 1-phosphate. Reaction R01092. No gene is listed for this step.
3. alpha-D-Galactose 1-phosphate + UDP-glucose <=> UDP-alpha-D-galactose + D-Glucose 1-phosphate. UDP-glucose + alpha-D-Galactose 1-phosphate <=> D-Glucose 1-phosphate + UDP-alpha-D-galactose (R00955, EC 2.7.7.12). Catalysed by UDPglucose--hexose-1-phosphate uridylyltransferase: 107622559.
4. UDP-alpha-D-galactose <=> UDP-glucose. UDP-glucose <=> UDP-alpha-D-galactose (R00291, EC 5.1.3.2). Catalysed by UDP-glucose 4-epimerase: 107625391, 107630824, 107630698, 107636057, 107643126.

## Further reactions
D-Tagatose 6-phosphate <=> D-Tagatose 1,6-bisphosphate. D-Tagatose 6-phosphate + ATP <=> D-Tagatose 1,6-bisphosphate + ADP (R03236, EC 2.7.1.11). Catalysed by 6-phosphofructokinase 1: 107644457, 107634354, 107612829, 107631358, 107619161, 107606278, 107639897, PFK2 (107637084).
D-Tagatose 6-phosphate <=> D-Tagatose 1,6-bisphosphate. CTP + D-Tagatose 6-phosphate <=> CDP + D-Tagatose 1,6-bisphosphate (R03237, EC 2.7.1.11). Catalysed by 6-phosphofructokinase 1: 107644457, 107634354, 107612829, 107631358, 107619161, 107606278, 107639897, PFK2.
D-Tagatose 6-phosphate <=> D-Tagatose 1,6-bisphosphate. UTP + D-Tagatose 6-phosphate <=> UDP + D-Tagatose 1,6-bisphosphate (R03238, EC 2.7.1.11). Catalysed by 6-phosphofructokinase 1: 107644457, 107634354, 107612829, 107631358, 107619161, 107606278, 107639897, PFK2.
D-Tagatose 6-phosphate <=> D-Tagatose 1,6-bisphosphate. ITP + D-Tagatose 6-phosphate <=> IDP + D-Tagatose 1,6-bisphosphate (R03239, EC 2.7.1.11). Catalysed by 6-phosphofructokinase 1: 107644457, 107634354, 107612829, 107631358, 107619161, 107606278, 107639897, PFK2.
alpha-D-Galactose 1-phosphate <=> UDP-alpha-D-galactose. UTP + alpha-D-Galactose 1-phosphate <=> Diphosphate + UDP-alpha-D-galactose (R00502, EC 2.7.7.64). Catalysed by UDP-sugar pyrophosphorylase: USP (107606001).
Lactose => alpha-D-Glucose + D-Galactose. Lactose + H2O <=> alpha-D-Glucose + D-Galactose (R01678, EC 3.2.1.23). Catalysed by beta-galactosidase: 107612827; beta-galactosidase: BGAL17 (107612665).
alpha-D-Glucose <=> alpha-D-Glucose 6-phosphate. ATP + alpha-D-Glucose <=> ADP + alpha-D-Glucose 6-phosphate (R01786, EC 2.7.1.1). Catalysed by hexokinase: 107644441, 107619525, HXK1 (107630187), 107632476, HXK3 (107645311), HKL3 (107604932), 107643137.
Galactan => D-Galactose. Galactan + H2O <=> D-Galactose + Galactan (R01105, EC 3.2.1.23). Catalysed by beta-galactosidase: 107612827.
UDP-alpha-D-galactose => alpha-D-Galactosyl-(1->3)-1D-myo-inositol. UDP-alpha-D-galactose + myo-Inositol <=> UDP + alpha-D-Galactosyl-(1->3)-1D-myo-inositol (R01192, EC 2.4.1.123). Catalysed by inositol 3-alpha-galactosyltransferase: 107646049, 107619025, 107619602, 107619241, 107645963.
alpha-D-Galactosyl-(1->3)-1D-myo-inositol <=> D-Galactose + myo-Inositol. alpha-D-Galactosyl-(1->3)-1D-myo-inositol + H2O <=> myo-Inositol + D-Galactose (R01194, EC 3.2.1.22). Catalysed by alpha-galactosidase: 107641437, 107623650, 107639718, 107622982.
Sucrose + alpha-D-Galactosyl-(1->3)-1D-myo-inositol => Raffinose. alpha-D-Galactosyl-(1->3)-1D-myo-inositol + Sucrose <=> myo-Inositol + Raffinose (R02411, EC 2.4.1.82). Catalysed by raffinose synthase: 107609111, 107630480, DIN10 (107640356), SIP2 (107645467), 107606404, 107644535.
Raffinose => Sucrose. Raffinose + H2O <=> D-Galactose + Sucrose (R01103, EC 3.2.1.22). Catalysed by alpha-galactosidase: 107641437, 107623650, 107639718, 107622982.
Sucrose => D-Glucose + D-Fructose. Sucrose + H2O <=> D-Fructose + D-Glucose (R00801, EC 3.2.1.20, 3.2.1.26). Catalysed by alpha-glucosidase: 107638958, 107636098, 107639103; beta-fructofuranosidase: 107618360, 107619609, 107629727, 107628609, 107647031, 107643036, 107614361, 107606566.
Raffinose => Melibiose. Raffinose + H2O <=> Melibiose + D-Fructose (R02410, EC 3.2.1.26). Catalysed by beta-fructofuranosidase: 107618360, 107619609, 107629727, 107628609, 107647031, 107643036, 107614361, 107606566.
Melibiose => D-Galactose + D-Glucose. Melibiose + H2O <=> D-Galactose + D-Glucose (R01101, EC 3.2.1.22). Catalysed by alpha-galactosidase: 107641437, 107623650, 107639718, 107622982.
Raffinose => Stachyose. alpha-D-Galactosyl-(1->3)-1D-myo-inositol + Raffinose <=> myo-Inositol + Stachyose (R03418, EC 2.4.1.67). Catalysed by stachyose synthetase: 107646062, 107646064.
Stachyose => D-Galactose + Raffinose. Stachyose + H2O <=> Raffinose + D-Galactose (R03634, EC 3.2.1.22). Catalysed by alpha-galactosidase: 107641437, 107623650, 107639718, 107622982.
Stachyose => D-Gal alpha 1->6D-Gal alpha 1->6D-Glucose. Stachyose + H2O <=> D-Gal alpha 1->6D-Gal alpha 1->6D-Glucose + D-Fructose (R03635, EC 3.2.1.26). Catalysed by beta-fructofuranosidase: 107618360, 107619609, 107629727, 107628609, 107647031, 107643036, 107614361, 107606566.
D-Gal alpha 1->6D-Gal alpha 1->6D-Glucose => Melibiose + D-Galactose. D-Gal alpha 1->6D-Gal alpha 1->6D-Glucose + H2O <=> D-Galactose + Melibiose (R05549, EC 3.2.1.22). Catalysed by alpha-galactosidase: 107641437, 107623650, 107639718, 107622982.
D-Glucose 1-phosphate <=> UDP-glucose. UTP + D-Glucose 1-phosphate <=> Diphosphate + UDP-glucose (R00289, EC 2.7.7.64, 2.7.7.9). Catalysed by UTP--glucose-1-phosphate uridylyltransferase: 107631410, 107625109; UDP-sugar pyrophosphorylase: USP.
D-Glucose 1-phosphate <=> alpha-D-Glucose 6-phosphate (R00959, EC 5.4.2.2). Catalysed by phosphoglucomutase: 107617523, 107643898.
3-beta-D-Galactosyl-sn-glycerol <=> Glycerol + D-Galactose. 3-beta-D-Galactosyl-sn-glycerol + H2O <=> D-Galactose + Glycerol (R01104, EC 3.2.1.22). Catalysed by alpha-galactosidase: 107641437, 107623650, 107639718, 107622982.
Epimelibiose <=> D-Mannose + D-Galactose. Epimelibiose + H2O <=> D-Mannose + D-Galactose (R01329, EC 3.2.1.22). Catalysed by alpha-galactosidase: 107641437, 107623650, 107639718, 107622982.
Melibiitol <=> D-Sorbitol + D-Galactose. Melibiitol + H2O <=> D-Sorbitol + D-Galactose (R02926, EC 3.2.1.22). Catalysed by alpha-galactosidase: 107641437, 107623650, 107639718, 107622982.
